Pathway: Bacterial chemotaxis - Hydrogenovibrio crunogenus
KEGG pathway tcx02030
Organism: Hydrogenovibrio crunogenus (Prokaryotes > Bacteria > other Gammaproteobacteria > Hydrogenovibrio)
Projected from a reference pathway through KEGG orthologs, so not all of it need apply to this organism.
Only part of this genome's gene assignments is listed here.
Class: Cellular Processes > Cell motility

[Interactions and regulation (reference wiring, genes placed by orthology)]
Tcr_0750 [cheA]/Tcr_1612 [cheA] activates Tcr_0748 [cheY]/Tcr_0754 [cheY]/Tcr_1095 [cheY], Tcr_0758 [cheB] and Tcr_1271 [cheV]/Tcr_1476 [cheV] by phosphorylation.
Tcr_0758 [cheB] activates and inhibits Tcr_0027 [mcp] group (Tcr_0027 [mcp], Tcr_0077 [mcp], Tcr_0361 [mcp], Tcr_0553 [mcp], Tcr_0570 [mcp], Tcr_0574 [mcp], Tcr_0759 [mcp], Tcr_0777 [mcp], Tcr_1394 [mcp], Tcr_1436 [mcp], Tcr_1897 [mcp], Tcr_1984 [mcp], Tcr_1999 [mcp], Tcr_2004 [mcp], Tcr_2010 [mcp]) by demethylation.
Tcr_0027 [mcp] group activates the complex of Tcr_0728 [cheW]/Tcr_0751 [cheW]/Tcr_0755 [cheW] + Tcr_0750 [cheA]/Tcr_1612 [cheA].
Tcr_0748 [cheY]/Tcr_0754 [cheY]/Tcr_1095 [cheY] acts indirectly on the complex of Tcr_1431 [fliN] + Tcr_1432 [fliM] + Tcr_1441 [fliG].
The complex of Tcr_1431 [fliN] + Tcr_1432 [fliM] + Tcr_1441 [fliG] acts indirectly on Tcr_0358 [motA] group (Tcr_0358 [motA], Tcr_0385 [motA], Tcr_1435 [motA], Tcr_1524 [motA], Tcr_1586 [motA]).
Tcr_1613 [cheD] activates Tcr_0027 [mcp] group.
Tcr_0757 [cheR] activates and inhibits Tcr_0027 [mcp] group by methylation.
Tcr_0749 [cheZ] inhibits Tcr_0748 [cheY]/Tcr_0754 [cheY]/Tcr_1095 [cheY] by dephosphorylation.
Tcr_1431 [fliN] inhibits Tcr_0748 [cheY]/Tcr_0754 [cheY]/Tcr_1095 [cheY] by dephosphorylation.

[Genes]
Tcr_0757: MCP methyltransferase, CheR-type [K00575; EC 2.1.1.80]
Tcr_1441: flagellar motor switch protein FliG [K02410]
Tcr_1432: flagellar motor switch protein FliM [K02416]
Tcr_1431: flagellar motor switch protein FliN [K02417]
Tcr_0358: MotA/TolQ/ExbB proton channel [K02556]
Tcr_0385: MotA/TolQ/ExbB family protein [K02556]
Tcr_1435: Flagellar motor protein MotA [K02556]
Tcr_1524: MotA/TolQ/ExbB family protein [K02556]
Tcr_1586: MotA/TolQ/ExbB family protein [K02556]
Tcr_0027: methyl-accepting chemotaxis sensory transducer [K03406]
Tcr_0077: methyl-accepting chemotaxis sensory transducer [K03406]
Tcr_0361: methyl-accepting chemotaxis sensory transducer [K03406]
Tcr_0553: methyl-accepting chemotaxis sensory transducer with Pas/Pac sensor [K03406]
Tcr_0570: methyl-accepting chemotaxis sensory transducer [K03406]
Tcr_0574: methyl-accepting chemotaxis sensory transducer [K03406]
Tcr_0759: methyl-accepting chemotaxis sensory transducer [K03406]
Tcr_0777: methyl-accepting chemotaxis sensory transducer [K03406]
Tcr_1394: methyl-accepting chemotaxis sensory transducer [K03406]
Tcr_1436: methyl-accepting chemotaxis sensory transducer [K03406]
Tcr_1897: methyl-accepting chemotaxis sensory transducer with Pas/Pac sensor [K03406]
Tcr_1984: methyl-accepting chemotaxis sensory transducer with Pas/Pac sensor [K03406]
Tcr_1999: methyl-accepting chemotaxis sensory transducer [K03406]
Tcr_2004: methyl-accepting chemotaxis sensory transducer with Pas/Pac sensor [K03406]
Tcr_2010: putative methyl-accepting chemotaxis protein (McpB) [K03406]
Tcr_0750: CheA signal transduction histidine kinase [K03407; EC 2.7.13.3]
Tcr_1612: CheA signal transduction histidine kinase [K03407; EC 2.7.13.3]
Tcr_0728: CheW protein [K03408]
Tcr_0751: CheW protein [K03408]
Tcr_0755: CheW protein [K03408]
Tcr_1613: CheD, stimulates methylation of MCP proteins [K03411; EC 3.5.1.44]
Tcr_0758: response regulator receiver (CheY-like) modulated CheB methylesterase [K03412; EC 3.1.1.61, 3.5.1.44]
Tcr_0748: Chemotaxis response regulator CheY [K03413]
Tcr_0754: response regulator receiver domain protein (CheY-like) [K03413]
Tcr_1095: response regulator receiver domain protein (CheY-like) [K03413]
Tcr_0749: chemotaxis protein CheZ [K03414]
Tcr_1271: response regulator receiver (CheY-like) modulated CheW protein [K03415]
Tcr_1476: CheW protein [K03415]
